Complex: Predicted complex NMT1-RFTN2
Organism: Homo sapiens
Complex Portal accession: CPX-23701

Components:
1. NMT1 (Glycylpeptide N-tetradecanoyltransferase 1, UniProt P30419)
2. RFTN2 (Raftlin-2, UniProt Q52LD8)

hu.MAP: huMAP3_08821.1
Evidence: machine learning method evidence used in automatic assertion (ECO:0008004)